One subsystem of EMBL GEMs Cephaloticoccus primus CAG34, a genome-scale metabolic model of Cephaloticoccus primus CAG34: 3 reactions and 3 genes.
The model file names no subsystems; reactions are grouped by the subsystem or pathway that their identifiers have in BiGG, VMH, KEGG or MetaCyc, so a group may be only a fragment of its pathway.

reaction | equation | compartment | EC | gene rule | PMID
Glutamine synthetase | ATP + L-Glutamate + Ammonium -> ADP + L-Glutamine + H+ + Phosphate | cytosol | 6.3.1.2 | WP_068629127.1 | -
Glutamate dehydrogenase  NAD | L-Glutamate + H2O + NAD+ -> 2-Oxoglutarate + H+ + NADH + Ammonium | cytosol | 1.4.1.4 | WP_082780780.1 | -
Glutamate dehydrogenase (NADP) | L-Glutamate + H2O + NADP+ <-> 2-Oxoglutarate + H+ + NADPH + Ammonium | cytosol | 1.4.1.4 | WP_068628642.1 | -

Genes: WP_068629127.1, WP_082780780.1, WP_068628642.1

Subsystem: Glutamate metabolism